L-leucine biosynthesis in Penicillium freii

Class: Amino-acid biosynthesis. Proteins placed by automatic annotation (unreviewed entries).

Sub-pathway: L-leucine from 3-methyl-2-oxobutanoate
Step 2 of 4: 3-isopropylmalate dehydratase (EC 4.2.1.33). Genes: ACN42_g10788 (A0A101M9E5)
  (2R,3S)-3-isopropylmalate = (2S)-2-isopropylmalate [RHEA:32287]
Step 3 of 4: 3-isopropylmalate dehydrogenase (EC 1.1.1.85). Genes: ACN42_g998 (A0A101MSY5), ACN42_g823 (A0A117NRW0)
  (2R,3S)-3-isopropylmalate + NAD(+) = 4-methyl-2-oxopentanoate + CO2 + NADH [RHEA:32271]
